3',5'-cyclic di-GMP biosynthesis in Cupriavidus metallidurans CH34

Class: Purine metabolism. Proteins placed by automatic annotation (unreviewed entries).

Member: diguanylate cyclase (EC 2.7.7.65). Genes: Rmet_1872 (Q1LM75)
  2 GTP = 3',3'-c-di-GMP + 2 diphosphate [RHEA:24898]
